Fatty acid biosynthesis in Lactovum miscens

Class: Lipid metabolism. Proteins placed by automatic annotation (unreviewed entries).

Member: beta-ketoacyl-[acyl-carrier-protein] synthase III (EC 2.3.1.180). Genes: fabH (HNQ37_000048, A0A841C7G0)
  malonyl-[ACP] + acetyl-CoA + H(+) = 3-oxobutanoyl-[ACP] + CO2 + CoA [RHEA:12080]
Member: 3-oxoacyl-[acyl-carrier-protein] reductase (EC 1.1.1.100). Genes: HNQ37_000045 (A0A841C4J8)
  a (3R)-hydroxyacyl-[ACP] + NADP(+) = a 3-oxoacyl-[ACP] + NADPH + H(+) [RHEA:17397]
Member: beta-ketoacyl-[acyl-carrier-protein] synthase I (EC 2.3.1.41); beta-ketoacyl-[acyl-carrier-protein] synthase II (EC 2.3.1.179). Genes: HNQ37_000044 (A0A841BZX1)
  a fatty acyl-[ACP] + malonyl-[ACP] + H(+) = a 3-oxoacyl-[ACP] + holo-[ACP] + CO2 [RHEA:22836]
  (9Z)-hexadecenoyl-[ACP] + malonyl-[ACP] + H(+) = 3-oxo-(11Z)-octadecenoyl-[ACP] + holo-[ACP] + CO2 [RHEA:55040]
Other members. Genes: HNQ37_000043 (A0A841C443), acpP (HNQ37_000047, A0A841C706)
